Styrene degradation - Photorhabdus laumondii subsp. laumondii TTO1
KEGG pathway plu00643
Organism: Photorhabdus laumondii subsp. laumondii TTO1 (Prokaryotes > Bacteria > Enterobacteria > Photorhabdus)
Genes are placed on KEGG's reference pathway by orthology. The organism may not use every step.
Class: Metabolism > Xenobiotics biodegradation and metabolism

[Reactions]
- Acrylic acid => Propenoyl-CoA. Acetyl-CoA + Acrylic acid <=> Acetate + Propenoyl-CoA (R05509, EC 2.8.3.12). Catalysed by glutaconate CoA-transferase, subunit A: unnamed protein product (plu0143); glutaconate CoA-transferase, subunit B: unnamed protein product (plu0144).
- Phenylacetaldehyde => Phenylacetic acid. Phenylacetaldehyde + NAD+ + H2O <=> Phenylacetic acid + NADH + H+ (R02536, EC 1.2.1.39). Catalysed by phenylacetaldehyde dehydrogenase: feaB (plu4285).
- Phenylacetonitrile => Phenylacetic acid. Phenylacetonitrile + 2 H2O <=> Phenylacetic acid + Ammonia (R07855, EC 3.5.5.1). Catalysed by nitrilase: unnamed protein product (plu1231).
